Rheb
Organism: Mus musculus (translated from human by orthology)
Evidence: text mining, prediction, high-throughput screens or automatic expansion of pathway diagrams; not curated as such by hand
Identifier: Q921J2
Protein name: GTP-binding protein Rheb

Text-mined or predicted regulation:
- Esr1 (Estrogen receptor) regulates transcription of Rheb [HTRIdb, PAZAR, DoRothEA confidence D; PMID 18414489]
- Transcription factors without a cited paper, each regulates transcription of Rheb: Bach1, Mef2c, Znf207 [ReMap, DoRothEA confidence D]; Cebpa, Ctcf, E2f4, Egr1, Ets1, Fos, Foxa1, Gata2, Hnf4a, Mitf, Prdm14, Stat1, Znf263 [PAZAR, DoRothEA confidence D]; E2f1 [HOCOMOCO, PAZAR, DoRothEA confidence C]; E2f6, Gtf2b, Nfyb [ENCODE-proximal]; Znf639 [ARACNe-GTEx, ReMap, DoRothEA confidence C]
- Phosphorylation at Ser130 by Rheb [REACH; PMID 21336308]